NAD(+) biosynthesis in Methanofervidicoccus abyssi

Class: Cofactor biosynthesis. Proteins placed by automatic annotation (unreviewed entries).

Sub-pathway: NAD(+) from deamido-NAD(+) (ammonia route)
Step 1 of 1: NAD(+) synthase (EC 6.3.1.5). Genes: nadE (MHHB_P0256, A0A401HPF4)
  deamido-NAD(+) + NH4(+) + ATP = AMP + diphosphate + NAD(+) + H(+) [RHEA:21188]

Sub-pathway: NAD(+) from nicotinamide D-ribonucleotide
Step 1 of 1: nicotinamide-nucleotide adenylyltransferase (EC 2.7.7.1). Genes: MHHB_P0165 (A0A401HNX2)
  beta-nicotinamide D-ribonucleotide + ATP + H(+) = diphosphate + NAD(+) [RHEA:21360]

Sub-pathway: iminoaspartate from L-aspartate (dehydrogenase route)
Step 1 of 1: aspartate dehydrogenase (EC 1.4.1.21). Genes: nadX (MHHB_P1101, A0A401HRV7)
  L-aspartate + NADP(+) + H2O = oxaloacetate + NH4(+) + NADPH + H(+) [RHEA:11784]
  L-aspartate + NAD(+) + H2O = oxaloacetate + NH4(+) + NADH + H(+) [RHEA:11788]

Sub-pathway: quinolinate from iminoaspartate
Step 1 of 1: quinolinate synthase (EC 2.5.1.72). Genes: nadA (MHHB_P1143, A0A401HRR1)
  iminosuccinate + dihydroxyacetone phosphate = quinolinate + phosphate + 2 H2O + H(+) [RHEA:25888]

Sub-pathway: nicotinate D-ribonucleotide from quinolinate
Step 1 of 1: nicotinate-nucleotide diphosphorylase (carboxylating) (EC 2.4.2.19). Genes: MHHB_P0734 (A0A401HQE4)
  nicotinate beta-D-ribonucleotide + CO2 + diphosphate = quinolinate + 5-phospho-alpha-D-ribose 1-diphosphate + 2 H(+) [RHEA:12733]
